Propanoyl-CoA degradation in Tistlia consotensis USBA 355

Class: Metabolic intermediate metabolism. Proteins placed by automatic annotation (unreviewed entries).

Sub-pathway: succinyl-CoA from propanoyl-CoA
Step 1 of 3: propionyl-CoA carboxylase (EC 6.4.1.3). Genes: SAMN05428998_11543 (A0A1Y6C4R4)
  propanoyl-CoA + hydrogencarbonate + ATP = (S)-methylmalonyl-CoA + ADP + phosphate + H(+) [RHEA:23720]
